EMBL GEMs Agrobacterium albertimagni AOL15: Pyrimidine catabolism
Organism: Agrobacterium albertimagni AOL15
3 reactions and 3 genes.
The model file names no subsystems; reactions are grouped by the subsystem or pathway that their identifiers have in BiGG, VMH, KEGG or MetaCyc, so a group may be only a fragment of its pathway.

1. Dihydropyrimidinase (5,6-dihydrouracil) (DHPM1), EC 3.5.2.2
   5,6-dihydrouracil + H2O -> H+ + N-Carbamoyl-beta-alanine  (cytosol)
   Genes: WP_040299336.1

2. B-ureidopropionase (UPPN), EC 3.5.1.6
   2 H+ + H2O + N-Carbamoyl-beta-alanine -> Beta-Alanine + CO2 + Ammonium  (cytosol)
   Genes: WP_006725797.1

3. Dihydrouracil dehydrogenase (NADP) (DURAD), EC 1.3.1.2
   5,6-dihydrouracil + NADP+ <-> H+ + NADPH + Uracil  (cytosol)
   Genes: WP_006725792.1

Genes: WP_040299336.1, WP_006725792.1, WP_006725797.1